A KEGG organism pathway
Organism: Geotrypetes seraphini (Gaboon caecilian) (Eukaryotes > Animals > Amphibians > Gymnophiona)
Genes are placed on KEGG's reference pathway by orthology. The organism may not use every step.

Interactions and regulation (reference wiring, genes placed by orthology)
* CUBN binds AMN.
* Cyanocobalamin/Methylcobalamin/Cobamide coenzyme binds the complex of 117348019 [CBLIF] + CUBN.
* 117348019 [CBLIF] binds Cyanocobalamin/Methylcobalamin/Cobamide coenzyme.
* 117348019 [CBLIF] dissociates from Cyanocobalamin/Methylcobalamin/Cobamide coenzyme.
* Cyanocobalamin/Methylcobalamin/Cobamide coenzyme binds MMACHC.
* TCN2 binds Cyanocobalamin/Methylcobalamin/Cobamide coenzyme.
* Retinol binds RBP2.

Genes
* LRAT (117354459): lecithin retinol acyltransferase isoform X1 [K00678; EC 2.3.1.135]
* 117355788: lecithin retinol acyltransferase-like [K00678; EC 2.3.1.135]
* BTD (117354010): biotinidase isoform X1 [K01435; EC 3.5.1.12]
* 117369099: multidrug resistance-associated protein 1-like isoform X1 [K05665; EC 7.6.2.3]
* ABCD4 (117363929): lysosomal cobalamin transporter ABCD4 isoform X1 [K05678; EC 7.6.2.8]
* APOA1 (117347116): apolipoprotein A-I [K08757]
* 117347866: apolipoprotein A-IV [K08760]
* SCARB1 (117365069): scavenger receptor class B member 1 isoform X1 [K13885]
* SLC5A6 (117356730): sodium-dependent multivitamin transporter isoform X1 [K14386]
* APOB (117357146): apolipoprotein B [K14462]
* 117362999: putative N-acetylated-alpha-linked acidic dipeptidase isoform X1 [K14592; EC 3.4.17.21]
* 117363922: putative N-acetylated-alpha-linked acidic dipeptidase isoform X1 [K14592; EC 3.4.17.21]
* SLC19A1 (117361079): reduced folate transporter isoform X1 [K14609]
* SLC19A2 (117363057): thiamine transporter 1 [K14610]
* SLC19A3 (117367074): thiamine transporter 2 isoform X1 [K14610]
* SLC23A1 (117351669): solute carrier family 23 member 1 isoform X1 [K14611]
* 117363360: solute carrier family 23 member 1-like [K14611]
* SLC46A1 (117362007): proton-coupled folate transporter isoform X1 [K14613]
* 117348019: gastric intrinsic factor [K14615]
* CUBN (117354210): cubilin [K14616]
* LMBRD1 (117357401): lysosomal cobalamin transport escort protein LMBD1 isoform X1 [K14617]
* MMACHC (117346380): cyanocobalamin reductase \/ alkylcobalamin dealkylase isoform X1 [K14618; EC 1.16.1.6, 2.5.1.151]
* TCN2 (117366129): transcobalamin-2 [K14619]
* 117349852: solute carrier family 52, riboflavin transporter, member 3-A-like [K14620]
* 117350566: LOW QUALITY PROTEIN: solute carrier family 52, riboflavin transporter, member 3-A-like [K14620]
* 117353688: riboflavin transporter 2-like isoform X1 [K14620]
* PLB1 (117357292): phospholipase B1, membrane-associated [K14621; EC 3.1.1.4, 3.1.1.5]
* 117364262: phospholipase B1, membrane-associated-like [K14621; EC 3.1.1.4, 3.1.1.5]
* RBP2 (117367176): retinol binding protein 2 [K14622]
* AMN (117364265): protein amnionless [K18259]

The pathway described above: Vitamin digestion and absorption - Geotrypetes seraphini (Gaboon caecilian)
KEGG pathway gsh04977
Class: Organismal Systems > Digestive system
